Pyridoxal 5'-phosphate biosynthesis in Aspergillus caelatus

Class: Cofactor biosynthesis. Proteins placed by automatic annotation (unreviewed entries).

Member: pyridoxal 5'-phosphate synthase (glutamine hydrolyzing) (EC 4.3.3.6). Genes: BDV27DRAFT_123330 (A0A5N7AEK2)
  aldehydo-D-ribose 5-phosphate + D-glyceraldehyde 3-phosphate + L-glutamine = pyridoxal 5'-phosphate + L-glutamate + phosphate + 3 H2O + H(+) [RHEA:31507]
